L-proline degradation into L-glutamate in Polaribacter vadi

Class: Amino-acid degradation. Proteins placed by automatic annotation (unreviewed entries).

Sub-pathway: L-glutamate from L-proline
Step 2 of 2: L-glutamate gamma-semialdehyde dehydrogenase (EC 1.2.1.88). Genes: LPB3_14980 (A0A1B8TR40)
  L-glutamate 5-semialdehyde + NAD(+) + H2O = L-glutamate + NADH + 2 H(+) [RHEA:30235]
